[NiFe] hydrogenase maturation in Marivita hallyeonensis

Class: Protein modification. Proteins placed by automatic annotation (unreviewed entries).

Member. Genes: SAMN05443551_0545 (A0A1M5MJJ9)
  C-terminal L-cysteinyl-[HypE protein] + carbamoyl phosphate + ATP + H2O = C-terminal S-carboxamide-L-cysteinyl-[HypE protein] + AMP + phosphate + diphosphate + H(+) [RHEA:55636]
